Reactions with no subsystem in Actinotignum timonense
Subsystem of 1870995.7 (emmamglass/ProbioticsAndWomensHealth), a genome-scale metabolic model of Actinotignum timonense. It holds 78 reactions and 64 genes.
Gene identifiers with a prefix, such as rpt:Rpal_0824, appear to be sequence matches in KEGG and can belong to other species.

1. ATP:adenylylsulfate 3'-phosphotransferase, EC 2.7.1.25
   Adenylylselenate + ATP <-> 3'-Phosphoadenylylselenate + ADP + H+  (cytosol)
   Genes: rpt:Rpal_0824 or alus:STSP2_00020 or brad:BF49_4252 or pcay:FRD00_13355 or nmv:NITMOv2_0338

2. (S)-2-Acetolactate pyruvate-lyase (carboxylating), EC 2.2.1.6
   2-Hydroxyethyl-ThPP + Pyruvate <-> (2S)-2-hydroxy-2-methyl-3-oxobutanoate + TPP  (cytosol)
   Genes: asg:FB03_08990 or asg:FB03_08995

3. (S)-2-Aceto-2-hydroxybutanoate pyruvate-lyase (carboxylating), EC 2.2.1.6
   2-Oxobutyrate + 2-Hydroxyethyl-ThPP <-> 2-Aceto-2-hydroxybutanoate + TPP  (cytosol)
   Genes: asg:FB03_08990 or asg:FB03_08995

4. 2-Acetolactate pyruvate-lyase (carboxylating), EC 2.2.1.6
   Pyruvate + 2-Hydroxyethyl-ThPP <-> TPP + ALCTT  (cytosol)
   Genes: asg:FB03_08990 or asg:FB03_08995

5. ATP:N-acetyl-D-glucosamine 1-phosphotransferase, EC 2.7.1.162
   ATP + N-Acetyl-beta-D-glucosamine <-> 2-acetamido-2-deoxy-1-O-phosphonato-alpha-D-glucopyranose + ADP + H+  (cytosol)
   Genes: pacd:EGX94_02510 or mro:MROS_1678

6. O3-Acetyl-L-serine acetate-lyase (adding hydrogen sulfide), EC 2.5.1.47, 2.5.1.49
   H2S2O3 + O-Acetyl-L-serine + trdrd <-> Acetate + Sulfite + H+ + L-Cysteine + trdox  (cytosol)
   Genes: asg:FB03_07980 or asg:FB03_00280

7. Hydrogen Sulfide Nadp Oxidoreductase
   3 H2O + NADP + H2S <-> NADPH + 5 H+ + Sulfite  (cytosol)

8. Protein biosynthesis
   0.5 L-Alanine + 0.25 L-Arginine + 0.5 L-Asparagine + 0.5 L-Aspartate + 0.05 L-Cysteine + 0.25 L-Glutamine + 0.5 L-Glutamate + 0.5 Glycine + 0.05 L-Histidine + 0.5 L-Isoleucine + 0.5 L-Leucine + 0.5 L-Lysine + 0.25 L-Methionine + 0.5 L-Phenylalanine + 0.25 L-Proline + 0.5 L-Serine + 0.5 L-Threonine + 0.05 L-Tryptophan + 0.25 L-Tyrosine + 0.5 L-Valine + H2O + 20 ATP -> Protein biosynthesis + 20 ADP + 20 Phosphate  (cytosol)

9. Biomass Reaction
   0.4 Protein biosynthesis + 0.15 RNA transcription + 0.05 DNA replication + 0.05 Lipid + 0.2 Cofactor Pool + 20 H2O + 20 ATP -> Biomass + 20 ADP + 20 Phosphate  (cytosol)

10. rxn03282, EC 1.1.1.1
   5beta-Cholestane-3alpha,7alpha,26-triol + NAD <-> 3alpha,7alpha-Dihydroxy-5beta-cholestan-26-al + NADH + H+  (cytosol)
   Genes: std:SPPN_10495

11. biotin carboxylase, EC 6.3.4.14
   H2CO3 + Holo-[carboxylase] + ATP <-> Carboxybiotin-carboxyl-carrier protein + ADP + Phosphate + H+  (cytosol)
   Genes: asg:FB03_03390

12. Pled, EC 2.7.7.65
   2 GTP <-> cdiGMP + 2 PPi + 2 H+  (cytosol)
   Genes: cbot:ATE48_17810 or bsed:DN745_08300 or mbu:Mbur_1899 or din:Selin_2550 or pcay:FRD00_28285 or pht:BLM14_10260 or bmx:BMS_2753 or cpaf:C6V80_04745 or slac:SKTS_23530 or ccro:CMC5_067180

13. Melibiose Galactohydrolase (Glc-A)
   H2O + Melibiose <-> Galactose + ALPHA-D-GLUCOSE  (cytosol)
   Genes: gma:AciX8_2697 or arca:HC352_02695

14. Udp Glucose Nad 6 Oxidoreductase
   H2O + NAD + UDP-glucose -> UDPglucuronate + NADH + 4 H+  (cytosol)
   Genes: asg:FB03_04290

15. rxn02425
   L-methylmalonyl-CoA + H2O -> Methylmalonate + CoA + H+  (cytosol)
   Genes: tmo:TMO_0940

16. NADH:(quinone-acceptor) oxidoreductase, EC 1.6.5.2
   Vitamin K + NADH + H+ <-> Reduced Vitamin K + NAD  (cytosol)
   Genes: emg:BBD33_11400

17. dTDPglucose 4-epimerase, EC 5.1.3.2
   dTDPglucose <-> dTDP-galactose  (cytosol)
   Genes: mka:MK0724 or cai:Caci_0994 or asg:FB03_08835

18. Glucose 6-Phosphate Dehydrogenase (G6P-A), EC 1.1.1.49
   NADP + 6-O-phosphonato-alpha-D-glucopyranose <-> NADPH + H+ + 6-phospho-D-glucono-1-5-lactone  (cytosol)
   Genes: asg:FB03_02060

19. 2-dehydro-L-idonate:NADP+ 5-oxidoreductase, EC 1.1.1.274
   2-Dehydro-D-galactonate + NADP <-> 2,5-diketo-D-gluconate + NADPH + H+  (cytosol)
   Genes: asg:FB03_03680 or asg:FB03_06435 or asg:FB03_01230 or raj:RA11412_1002

20. Alpha-Amylase, Amy3, Putative / 1,4-Alpha-D-Glucan Glucanohydrolase, Putative, EC 3.2.1.1
   Starch <-> Dextrin  (cytosol)
   Genes: asg:FB03_08570

21. 4-(phosphonooxy)threonine:NAD oxidoreductase, EC 1.1.1.262
   NAD + 4-(Phosphonooxy)-threonine -> NADH + CO2 + 3-Amino-2-oxopropyl phosphate  (cytosol)
   Genes: pacd:EGX94_08965 or rhj:HZY79_12550

22. Fructokinase, EC 2.7.1.1, 2.7.1.4
   ATP + D-Fructose <-> ADP + H+ + D-fructose-6-phosphate  (cytosol)
   Genes: asg:FB03_04480 or asg:FB03_00725 or asg:FB03_08705

23. Monocarboxylic acid amide amidohydrolase, EC 3.5.1.4
   Monocarboxylic acid amide + H2O <-> NH3 + Carboxylic acid  (cytosol)
   Genes: vei:Veis_0353 or asg:FB03_07940 or lagg:B0E33_10030 or gez:FE251_14925

24. N-Acetylmuramoyl-Ala amidohydrolase, EC 3.5.1.28
   N-Acetylmuramoyl-Ala + H2O <-> N-Acetyl-D-muramoate + L-Alanine  (cytosol)
   Genes: cth:Cthe_0605 or sala:ESZ53_09815

25. CTP:tRNA cytidylyltransferase, EC 2.7.7.72
   tRNA with a 3' cytidine + CTP <-> tRNA with a 3' CC + PPi + H+  (cytosol)
   Genes: chu:CHU_2535

26. ATP:tRNA adenylyltransferase, EC 2.7.7.72
   tRNA with a 3' CC + ATP <-> tRNA with a 3' CCA end + PPi + H+  (cytosol)
   Genes: chu:CHU_2535

27. Dolichyl-phosphate-D-mannose:protein O-D-mannosyltransferase, EC 2.4.1.109
   Protein serine + Dolichyl phosphate D-mannose <-> Dolichyl phosphate + O-D-Mannosylprotein + H+  (cytosol)
   Genes: asg:FB03_04695

28. Atp:L-Selenomethione S-Adenosyltransferase, EC 2.5.1.6
   Selenomethionine + H2O + ATP <-> Se-Adenosylselenomethionine + Phosphate + PPi + H+  (cytosol)
   Genes: asg:FB03_02365

29. Reduced-Riboflavin:Nad+ Oxidoreductase, EC 1.5.1.30, 1.5.1.41
   NADH + 2 H+ + Riboflavin <-> Reduced riboflavin + NAD  (cytosol)
   Genes: ljo:LJ_0548

30. Fadh2:Nad+ Oxidoreductase, EC 1.5.1.37
   NADH + FAD + H+ <-> NAD + FADH2  (cytosol)
   Genes: ljo:LJ_0548

31. precorrin-6Y C5,15-methyltransferase (decarboxylating), EC 2.1.1.132
   Cobalt-precorrin 6B + 2 S-Adenosyl-L-methionine <-> Cobalt-precorrin 8 + CO2 + 2 S-Adenosyl-homocysteine + H+  (cytosol)
   Genes: mka:MK1037

32. 3'(2'),5'-BISPHOSPHATE-NUCLEOTIDASE-RXN, EC 3.1.3.7
   H2O + Adenosine 3-5-bisphosphate -> Phosphate + AMP  (cytosol)
   Genes: asg:FB03_03260 or dal:Dalk_2742

33. GDP-mannose:GlcA-beta-(1->2)-D-Man-alpha-(1->3)-D-Glc-beta-(1->4)-D-Glc-alpha-1-diphospho-ditrans,octacis-undecaprenol 4-beta-mannosyltransferase, EC 2.4.1.251
   D-GlcA-beta-(1->2)-D-Man-alpha-(1->3)-D-Glc-beta-(1->4)-D-Glc-alpha-1-diphospho-ditrans,octacis-undecaprenol + GDP-mannose <-> D-Man-beta-(1,4)- GlcA-beta-(1,2)-D-Man-alpha-(1,3)-D-Glc-beta-(1,4)-Glc-alpha-1-diphosphoundecaprenol + GDP  (cytosol)
   Genes: mik:FOE78_04005

34. R05617_c
   14 Farnesylfarnesylgeraniol + 37 1-4-Dihydroxy-2-naphthoate <-> 27 CO2 + 14 PPi + 135 H+ + 47 2dmmq7  (cytosol)
   Genes: asg:FB03_08175

35. Dihydrolipoamide Dehydrogenase, EC 1.8.1.4
   Dihydrolipoamide + NAD <-> NADH + H+ + Lipoamide  (cytosol)
   Genes: asg:FB03_01315

36. PYRUVATEDECARB-RXN, EC 1.2.4.1
   Lipoamide + Pyruvate + H+ -> S-Acetyldihydrolipoamide + CO2  (cytosol)
   Genes: asg:FB03_01215

37. 2-Methyl-3-oxopropanoate:NAD+ oxidoreductase (CoA-propanoylating), EC 1.2.1.27
   3-Oxo-2-methylpropanoate + NAD + CoA <-> NADH + CO2 + Propionyl-CoA  (cytosol)
   Genes: asg:FB03_01115

38. tRNA-guanine:queuine tRNA-ribosyltransferase, EC 2.4.2.29
   Base Q + tRNA guanine <-> tRNA queuine + Guanine  (cytosol)
   Genes: asg:FB03_06285

39. glycerol-3-phosphate acyltransferase (C14:0), EC 2.3.1.15
   Glycerol-3-phosphate + Myristoyl-ACP <-> 1-tetradecanoyl-sn-glycerol 3-phosphate + ACP  (cytosol)

40. 1-tetradecanoyl-sn-glycerol 3-phosphate O-acyltransferase (n-C14:0), EC 2.3.1.51
   1-tetradecanoyl-sn-glycerol 3-phosphate + H+ + Myristoyl-ACP <-> 1,2-ditetradecanoyl-sn-glycerol 3-phosphate + ACP  (cytosol)

41. CDP-Diacylglycerol pyrophostatase (n-C14:0), EC 3.6.1.26
   CDP-1,2-ditetradecanoylglycerol + H2O <-> 1,2-ditetradecanoyl-sn-glycerol 3-phosphate + CMP + H+  (cytosol)

42. diacylglycerol kinase (n-C14:0), EC 2.7.1.107
   ATP + 1,2-Diacyl-sn-glycerol ditetradecanoyl <-> ADP + 1,2-ditetradecanoyl-sn-glycerol 3-phosphate  (cytosol)

43. Hydrogen selenide:NADP+ oxidoreductase, EC 1.8.1.2
   3 H2O + 3 NADPH + Selenide <-> 3 NADP + 10 H+ + Selenite  (cytosol)

44. rxn41598_c, EC 1.18.6.2
   12 Reduced-ferredoxins + 40 H2O + 40 ATP + N2 <-> 12 Oxidized-ferredoxins + 40 ADP + 40 Phosphate + 2 NH3 + 26 H+ + 3 H2  (cytosol)

45. DNA replication
   dATP + 0.5 dCTP + TTP + 0.5 dGTP + 4 ATP + H2O -> DNA replication + 4 ADP + 4 Phosphate + PPi  (cytosol)

46. NAD kinase (dTTP), EC 2.7.1.23
   NAD + TTP <-> NADP + H+ + dTDP  (cytosol)

47. Nitrite:Nitrite Oxidoreductase, EC 1.7.6.1
   3 Nitrite <-> 2 NO + H2O + H+ + Nitrate  (cytosol)

48. Nitric Oxide,Nad(P)H:Oxygen Oxidoreductase, EC 1.14.12.17
   2 O2 + 2 NO + NADH-P-OR-NOP <-> H+ + 2 Nitrate + NAD(P)+  (cytosol)

49. rxn40643_c, EC 1.14.14.47
   4 O2 + 2 L-Arginine + 4 H+ + 3 Reduced-flavodoxins <-> 4 H2O + 2 Citrulline + 2 NO + 3 Oxidized-flavodoxins  (cytosol)

50. myristoyl-UDP-glucosyltransferase (monoglucosyl)
   1,2-Diacyl-sn-glycerol ditetradecanoyl + UDP-glucose <-> Monoglucosyl-1,2 dimyristoylglycerol + UDP  (cytosol)

51. Lipid composition
   0.005 Phosphatidylglycerophosphate ditetradecanoyl + 0.005 Phosphatidylglycerophosphate dihexadecanoyl + 0.005 Phosphatidylglycerol dioctadecanoyl + 0.005 Diglucosyl-1,2 dimyristoylglycerol + 0.005 Diglucosyl-1,2 dipalmitoylglycerol + 0.005 Monoglucosyl-1,2 dipalmitoylglycerol + 0.005 Monoglucosyl-1,2 dimyristoylglycerol -> Lipid  (cytosol)

52. myristoyl-UDP-glucosyltransferase (diglucosyl)
   UDP-glucose + Monoglucosyl-1,2 dimyristoylglycerol <-> UDP + Diglucosyl-1,2 dimyristoylglycerol  (cytosol)

53. stearoyl-CoA desaturase (n-C18:0CoA -> n-C18:1CoA)
   NADPH + O2 + 2 H+ + strcoa <-> Octadecenoyl-CoA + 2 H2O + NADP  (cytosol)

54. Fatty acid oxidation (double bond on even num. carbon), peroxisomal
   8 H2O + 8 NAD + NADPH + 8 O2 + 8 CoA + Octadecenoyl-CoA <-> 8 NADH + NADP + 9 Acetyl-CoA + 8 H2O2 + 8 H+  (cytosol)

55. Fatty acid oxidation (double bond on even num. carbon), peroxisomal
   7 H2O + 7 NAD + NADPH + 7 O2 + 7 CoA + Hexadecenoyl-CoA <-> 7 NADH + NADP + 8 Acetyl-CoA + 7 H2O2 + 7 H+  (cytosol)

56. Cofactor Pool
   0.005 BIOT + 0.005 PAN + 0.005 Pyridoxol + 0.005 Folate + 0.005 Nicotinamide + 0.005 ABEE + 0.005 Riboflavin + 0.005 Thiamin + 0.005 Co2+ + 0.005 Mn2+ + 0.005 Mg + 0.005 Na+ + 0.005 Ca2+ + 0.005 Fe2+ + 0.005 K+ + 0.005 Cl- + 0.005 Acetyl-CoA + 0.0005 CoA + 0.0005 FAD + 0.005 NAD + 0.005 NADH + 0.005 NADP + 0.005 NADPH + 0.005 ATP + 0.005 ADP + 0.5 Phosphate + 0.005 PPi + 0.005 GTP + 0.005 GDP -> Cofactor Pool  (cytosol)

57. Protoporphyrinogen oxidase, EC 1.3.3.4
   3 O2 + 6 H+ + ProtoporphyrinogenIX <-> 6 H2O + Protoporphyrin  (cytosol)

58. protoporphyrinogen oxidase anaerobic
   ProtoporphyrinogenIX <-> 6 H+ + Protoporphyrin  (cytosol)

59. Palmitoyl-CoA desaturase (n-C16:0CoA -> n-C16:1CoA)
   NADPH + O2 + 2 H+ + Palmitoyl-CoA <-> Hexadecenoyl-CoA + 2 H2O + NADP  (cytosol)

60. CDP-Diacylglycerol pyrophostatase (n-C16:0), EC 3.6.1.26
   CDP-1,2-dihexadecanoylglycerol + H2O <-> CMP + H+ + 1,2-dihexadecanoyl-sn-glycerol 3-phosphate  (cytosol)

61. palmitoyl-1-acylglycerol-3-phosphate O-acyltransferase, EC 2.3.1.51
   1-hexadecanoyl-sn-glycerol 3-phosphate + Palmitoyl-CoA <-> 1,2-dihexadecanoyl-sn-glycerol 3-phosphate + CoA  (cytosol)

62. diacylglycerol kinase (n-C16:0), EC 2.7.1.107
   ATP + 1,2-Diacyl-sn-glycerol dihexadecanoyl <-> ADP + 1,2-dihexadecanoyl-sn-glycerol 3-phosphate  (cytosol)

63. Phosphatidylglycerol synthase (n-C14:0), EC 2.7.8.5
   Glycerol-3-phosphate + CDP-1,2-ditetradecanoylglycerol <-> CMP + Phosphatidylglycerophosphate ditetradecanoyl  (cytosol)

64. Glycerol-3-Phosphate: Acyl-Coa Acyltransferase (16:0), EC 2.3.1.15
   H+ + Glycerol-3-phosphate + Palmitoyl-CoA <-> CoA + 1-hexadecanoyl-sn-glycerol 3-phosphate  (cytosol)

65. palmitoyl-UDP-glucosyltransferase (monoglucosyl)
   1,2-Diacyl-sn-glycerol dihexadecanoyl + UDP-glucose <-> UDP + Monoglucosyl-1,2 dipalmitoylglycerol  (cytosol)

66. palmitoyl-UDP-glucosyltransferase (diglucosyl)
   Monoglucosyl-1,2 dipalmitoylglycerol + UDP-glucose <-> Diglucosyl-1,2 dipalmitoylglycerol + UDP  (cytosol)

67. Deoxycytidine kinase, EC 2.7.1.74
   dGTP + Deoxycytidine <-> ADP + H+ + dCMP  (cytosol)

68. Sodium Pump, EC 3.6.3.9, 7.2.2.l
   H2O [extracellular] + ATP [cytosol] + 2 K+ [extracellular] + 3 Na+ [extracellular] <-> 2 K+ [cytosol] + ADP [cytosol] + Phosphate [cytosol] + H+ [cytosol] + 3 Na+ [cytosol]

69. Phosphatidylglycerol synthase (n-C16:0), EC 2.7.8.5
   Glycerol-3-phosphate + CDP-1,2-dihexadecanoylglycerol <-> CMP + Phosphatidylglycerophosphate dihexadecanoyl  (cytosol)

70. Deoxycytidine kinase, EC 2.7.1.74
   ATP + Deoxycytidine -> H+ + dCMP + dGDP  (cytosol)

71. RNA transcription
   0.5 CTP + 0.5 UTP + 2 ATP + 0.5 GTP + H2O -> RNA transcription + 2 ADP + 2 Phosphate + PPi  (cytosol)

72. RXN-10033
   NH3 + H+ + 5-Dehydroquinate -> 4 H2O + ABEE  (cytosol)

73. L-lysine:oxygen 6-oxidoreductase (deaminating), EC 1.4.3.20
   H2O + O2 + L-Lysine <-> NH3 + H2O2 + 2-Aminoadipate 6-semialdehyde  (cytosol)

74. stearoyl-1-acylglycerol-3-phosphate O-acyltransferase, EC 2.3.1.51
   H+ + strcoa + 1-octadecanoyl-sn-glycerol 3-phosphate <-> CoA + 1,2-dioctadecanoyl-sn-glycerol 3-phosphate  (cytosol)

75. cardiolipin hydrolase (periplasm, n-C18:0)
   cardiolipin tetraoctadecanoyl + H2O <-> 1,2-dioctadecanoyl-sn-glycerol 3-phosphate + Phosphatidylglycerol dioctadecanoyl  (cytosol)

76. cardiolipin synthase (periplasmic, n-C18:0)
   2 Phosphatidylglycerol dioctadecanoyl <-> cardiolipin tetraoctadecanoyl + Glycerol  (cytosol)

77. Cyanoglycoside glucohydrolase, EC 3.2.1.21
   Cyanoglycoside + H2O <-> Cyanohydrin + D-Glucose  (cytosol)
   Genes: iva:Isova_2287 or psei:GCE65_08370 or cet:B8281_04585

78. UDPglucose:(S)-4-hydroxymandelonitrile beta-D-glucosyltransferase, EC 2.4.1.178, 2.4.1.63, 2.4.1.85
   UDP-glucose + Cyanohydrin <-> Cyanoglycoside + UDP  (cytosol)

Genes: rpt:Rpal_0824, alus:STSP2_00020, brad:BF49_4252, pcay:FRD00_13355, nmv:NITMOv2_0338, asg:FB03_08990, asg:FB03_08995, pacd:EGX94_02510, mro:MROS_1678, iva:Isova_2287, psei:GCE65_08370, cet:B8281_04585, asg:FB03_07980, asg:FB03_00280, std:SPPN_10495, asg:FB03_03390, cbot:ATE48_17810, bsed:DN745_08300, mbu:Mbur_1899, din:Selin_2550, pcay:FRD00_28285, pht:BLM14_10260, bmx:BMS_2753, cpaf:C6V80_04745, slac:SKTS_23530, ccro:CMC5_067180, gma:AciX8_2697, arca:HC352_02695, asg:FB03_04290, tmo:TMO_0940, emg:BBD33_11400, mka:MK0724, cai:Caci_0994, asg:FB03_08835, asg:FB03_02060, asg:FB03_03680, asg:FB03_06435, asg:FB03_01230, raj:RA11412_1002, asg:FB03_08570, pacd:EGX94_08965, rhj:HZY79_12550, asg:FB03_04480, asg:FB03_00725, asg:FB03_08705, vei:Veis_0353, asg:FB03_07940, lagg:B0E33_10030, gez:FE251_14925, cth:Cthe_0605, sala:ESZ53_09815, chu:CHU_2535, asg:FB03_04695, asg:FB03_02365, ljo:LJ_0548, asg:FB03_01215, mka:MK1037, asg:FB03_03260, dal:Dalk_2742, mik:FOE78_04005, asg:FB03_08175, asg:FB03_01315, asg:FB03_01115, asg:FB03_06285